One subsystem of 280871.6 (emmamglass/ProbioticsAndWomensHealth), a genome-scale metabolic model of Mycolicibacterium llatzerense: 8 reactions and 12 genes.
The model file names no subsystems; reactions are grouped by the subsystem or pathway that their identifiers have in BiGG, VMH, KEGG or MetaCyc, so a group may be only a fragment of its pathway.
The model names genes by KEGG entries, such as shy:SHJG_0832. These are probably homologs, not this organism's own genes.

reaction | equation | compartment | EC | gene rule | PMID
3,5-dibromo-4-hydroxybenzamide hydro-lyase (nitrile-forming) | Bromoxynil + H2O ⇌ 3,5-Dibromo-4-hydroxybenzamide | cytosol | 4.2.1.84 | shy:SHJG_0832 or phr:C6569_03210 | -
5-fluoromuconolactone lactonohydrolase | 5-Fluoromuconolactone + H2O ⇌ F- + 2 H+ + Maleylacetate | cytosol | 3.1.1.45 | kal:KALB_5842 or srj:SRO_0439 or mll:B1R94_13505 or tra:Trad_0582 or myn:MyAD_11465 or actw:F7P10_19820 or mdx:BTO20_37475 or thc:TCCBUS3UF1_17280 | -
4-fluoromuconolactone lactonohydrolase | 4-Fluoromuconolactone + H2O ⇌ 2 H+ + F- + Maleylacetate | cytosol | 3.1.1.45 | kal:KALB_5842 or srj:SRO_0439 or mll:B1R94_13505 or tra:Trad_0582 or myn:MyAD_11465 or actw:F7P10_19820 or mdx:BTO20_37475 or thc:TCCBUS3UF1_17280 | -
4-fluorobenzoate,NADH:oxygen oxidoreductase (1,2-hydroxylating) | 4-Fluorobenzoate + NADH + O2 + H+ ⇌ 4-Fluorocyclohexadiene-cis,cis-1,2-diol-1-carboxylate + NAD | cytosol | 1.14.12.10 | nsr:NS506_04045 or bbx:BBS798_3915 | -
2-fluorobenzoate,NADH:oxygen oxidoreductase (1,2-hydroxylating) | 2-Fluorobenzoate + NADH + O2 + H+ ⇌ 2-Fluorocyclohexadiene-cis,cis-1,2-diol-1-carboxylate + NAD | cytosol | 1.14.12.10 | nsr:NS506_04045 or bbx:BBS798_3915 | -
3-fluorobenzoate,NADH:oxygen oxidoreductase (1,2-hydroxylating) | 3-Fluorobenzoate + NADH + O2 + H+ ⇌ 3-Fluorocyclohexadiene-cis,cis-1,2-diol-1-carboxylate + NAD | cytosol | 1.14.12.10 | nsr:NS506_04045 or bbx:BBS798_3915 | -
2-fluorobenzoate,NADH:oxygen oxidoreductase (1,2-hydroxylating) | NADH + O2 + H+ + 2-Fluorobenzoate ⇌ 6-Fluorocyclohexadiene-cis,cis-1,2-diol-1-carboxylate + NAD | cytosol | 1.14.12.10 | nsr:NS506_04045 or bbx:BBS798_3915 | -
3-fluorobenzoate,NADH:oxygen oxidoreductase (1,2-hydroxylating) | NADH + O2 + H+ + 3-Fluorobenzoate ⇌ 5-Fluorocyclohexadiene-cis,cis-1,2-diol-1-carboxylate + NAD | cytosol | 1.14.12.10 | nsr:NS506_04045 or bbx:BBS798_3915 | -

Genes: shy:SHJG_0832, phr:C6569_03210, kal:KALB_5842, srj:SRO_0439, mll:B1R94_13505, tra:Trad_0582, myn:MyAD_11465, actw:F7P10_19820, mdx:BTO20_37475, thc:TCCBUS3UF1_17280, nsr:NS506_04045, bbx:BBS798_3915

Subsystem: Fluorobenzoate degradation